Organism: Sphaerotilus natans subsp. natans DSM 6575. Proteins placed by automatic annotation (unreviewed entries).

Member: 4-hydroxybenzoate polyprenyltransferase (EC 2.5.1.39). Genes: ubiA (X805_25810, A0A059KK55)
  all-trans-octaprenyl diphosphate + 4-hydroxybenzoate = 4-hydroxy-3-(all-trans-octaprenyl)benzoate + diphosphate [RHEA:27782]
Member: 2-methoxy-6-polyprenyl-1,4-benzoquinol methylase (EC 2.1.1.201); demethylmenaquinone methyltransferase (EC 2.1.1.163). Genes: ubiE (X805_14630, A0A059KNZ5)
  a 2-methoxy-6-(all-trans-polyprenyl)benzene-1,4-diol + S-adenosyl-L-methionine = a 5-methoxy-2-methyl-3-(all-trans-polyprenyl)benzene-1,4-diol + S-adenosyl-L-homocysteine + H(+) [RHEA:28286]
  a 2-demethylmenaquinol + S-adenosyl-L-methionine = a menaquinol + S-adenosyl-L-homocysteine + H(+) [RHEA:42640]
Member: 3-demethylubiquinol 3-O-methyltransferase (EC 2.1.1.64); 2-polyprenyl-6-hydroxyphenol methylase (EC 2.1.1.222). Genes: ubiG (X805_10790, A0A059KQ66)
  a 3-demethylubiquinol + S-adenosyl-L-methionine = a ubiquinol + S-adenosyl-L-homocysteine + H(+) [RHEA:44380]
  a 3-(all-trans-polyprenyl)benzene-1,2-diol + S-adenosyl-L-methionine = a 2-methoxy-6-(all-trans-polyprenyl)phenol + S-adenosyl-L-homocysteine + H(+) [RHEA:31411]
Member: 3-demethoxyubiquinol 3-hydroxylase (EC 1.14.99.60). Genes: coq7 (X805_18580, A0A059KM63)
  a 5-methoxy-2-methyl-3-(all-trans-polyprenyl)benzene-1,4-diol + AH2 + O2 = a 3-demethylubiquinol + A + H2O [RHEA:50908]
Other members. Genes: X805_35290 (A0A059KHN1), X805_16860 (A0A059KNN7)

Pathway: ubiquinone biosynthesis (cofactor biosynthesis) in Sphaerotilus natans subsp. natans DSM 6575.
